Organism: Petrotoga miotherma DSM 10691. Proteins placed by automatic annotation (unreviewed entries).

Sub-pathway: (S)-dihydroorotate from bicarbonate
Step 1 of 3: carbamoyl-phosphate synthase (glutamine-hydrolyzing) (EC 6.3.5.5); glutaminase (EC 3.5.1.2). Genes: carA (X928_00140, A0A2K1PIA6)
  hydrogencarbonate + L-glutamine + 2 ATP + H2O = carbamoyl phosphate + L-glutamate + 2 ADP + phosphate + 2 H(+) [RHEA:18633]
  L-glutamine + H2O = L-glutamate + NH4(+) [RHEA:15889]
Step 1 of 3: carbamoyl-phosphate synthase (glutamine-hydrolyzing) (EC 6.3.5.5); carbamoyl-phosphate synthase (ammonia) (EC 6.3.4.16). Genes: argG (X928_00145, A0A2K1PIA5)
  hydrogencarbonate + L-glutamine + 2 ATP + H2O = carbamoyl phosphate + L-glutamate + 2 ADP + phosphate + 2 H(+) [RHEA:18633]
  hydrogencarbonate + NH4(+) + 2 ATP = carbamoyl phosphate + 2 ADP + phosphate + 2 H(+) [RHEA:18029]
Step 2 of 3: aspartate carbamoyltransferase (EC 2.1.3.2). Genes: pyrB (X928_01405, A0A2K1PGP7)
  carbamoyl phosphate + L-aspartate = N-carbamoyl-L-aspartate + phosphate + H(+) [RHEA:20013]

Sub-pathway: UMP from orotate
Step 1 of 2: orotate phosphoribosyltransferase (EC 2.4.2.10). Genes: pyrE (X928_02315, A0A2K1PFY4)
  orotidine 5'-phosphate + diphosphate = orotate + 5-phospho-alpha-D-ribose 1-diphosphate [RHEA:10380]
Step 2 of 2: orotidine-5'-phosphate decarboxylase (EC 4.1.1.23). Genes: pyrF (X928_04380, A0A2K1PCZ7)
  orotidine 5'-phosphate + H(+) = UMP + CO2 [RHEA:11596]

Not placed at a step:
Member. Genes: pyrD (X928_04370, A0A2K1PD33)
  (S)-dihydroorotate + A = orotate + AH2 [RHEA:18073]
Other members. Genes: pyrK (X928_04375, A0A2K1PD38), X928_02995 (A0A2K1PET5)

Pathway: UMP biosynthesis via de novo pathway (pyrimidine metabolism) in Petrotoga miotherma DSM 10691.
